Organism: Paraburkholderia piptadeniae. Proteins placed by automatic annotation (unreviewed entries).

Member: aconitate hydratase (EC 4.2.1.3); 2-methylcitrate dehydratase (EC 4.2.1.79). Genes: prpD (BN2476_340098, A0A1N7S6X9)
  citrate = D-threo-isocitrate [RHEA:10336]
  (2S,3S)-2-methylcitrate = 2-methyl-cis-aconitate + H2O [RHEA:17725]
Member: methylisocitrate lyase (EC 4.1.3.30). Genes: prpB (BN2476_110042, A0A1N7RPC2), prpB (BN2476_340095, A0A1N7S755)
  (2S,3R)-3-hydroxybutane-1,2,3-tricarboxylate = pyruvate + succinate [RHEA:16809]

Pathway: propanoate degradation (organic acid metabolism) in Paraburkholderia piptadeniae.
